MapMan bin: Protein modification > targeting peptide maturation > mitochondrion > MPP mitochondrial signal peptidase heterodimer > subunit alpha
Species: Schrenkiella parvula
Database: MapMan bin assignment (PLAZA 5.0)
Identifier: 18.11.2.2.1
Parent bin: Protein modification > targeting peptide maturation > mitochondrion > MPP mitochondrial signal peptidase heterodimer

Genes assigned to this bin (2):
- Sp1g38620
- Sp3g14830
